MapMan bin: Lipid metabolism > glycerolipid biosynthesis > cardiolipin
Species: Gossypium hirsutum
Database: MapMan bin assignment (PLAZA 5.0)
Identifier: 5.2.8
Parent bin: Lipid metabolism > glycerolipid biosynthesis
Child terms with annotated genes: Lipid metabolism > glycerolipid biosynthesis > cardiolipin > cardiolipin synthase (2); Lipid metabolism > glycerolipid biosynthesis > cardiolipin > cardiolipin deacylase (3)

Lipid metabolism > glycerolipid biosynthesis > cardiolipin > cardiolipin synthase (2):
- Gohir.A06G147600
- Gohir.D06G153400

Lipid metabolism > glycerolipid biosynthesis > cardiolipin > cardiolipin deacylase (3):
- Gohir.D05G259151
- Gohir.D05G191200
- Gohir.A05G188120
